Pathway: alpha-Linolenic acid metabolism - Mongoliitalea daihaiensis
KEGG pathway mda00592
Organism: Mongoliitalea daihaiensis (Prokaryotes > Bacteria > Bacteroidota > Mongoliitalea)
The steps and any description are KEGG's general ones. This genome's genes are matched to them by orthology.
Class: Metabolism > Lipid metabolism

## Reactions
OPC8-CoA => trans-2-Enoyl-OPC8-CoA. OPC8-CoA + FAD <=> trans-2-Enoyl-OPC8-CoA + FADH2 (R07888, EC 1.3.3.6). Catalysed by acyl-CoA oxidase: IPZ59_04575.
3-Oxo-OPC8-CoA => OPC6-CoA. OPC6-CoA + Acetyl-CoA <=> CoA + 3-Oxo-OPC8-CoA (R07891, EC 2.3.1.16). Catalysed by acetyl-CoA acyltransferase: IPZ59_04770.
OPC6-CoA => trans-2-Enoyl-OPC6-CoA. OPC6-CoA + FAD <=> trans-2-Enoyl-OPC6-CoA + FADH2 (R07892, EC 1.3.3.6). Catalysed by acyl-CoA oxidase: IPZ59_04575.
3-Oxo-OPC6-CoA => OPC4-CoA. OPC4-CoA + Acetyl-CoA <=> CoA + 3-Oxo-OPC6-CoA (R07895, EC 2.3.1.16). Catalysed by acetyl-CoA acyltransferase: IPZ59_04770.
OPC4-CoA => trans-2-Enoyl-OPC4-CoA. OPC4-CoA + FAD <=> trans-2-Enoyl-OPC4-CoA + FADH2 (R07896, EC 1.3.3.6). Catalysed by acyl-CoA oxidase: IPZ59_04575.
3-Oxo-OPC4-CoA => (+)-7-Isojasmonic acid CoA. (+)-7-Isojasmonic acid CoA + Acetyl-CoA <=> CoA + 3-Oxo-OPC4-CoA (R07899, EC 2.3.1.16). Catalysed by acetyl-CoA acyltransferase: IPZ59_04770.
